Organism: Halobacillus locisalis. Proteins placed by automatic annotation (unreviewed entries).

Sub-pathway: GMP from XMP (L-Gln route)
Step 1 of 1: GMP synthase (glutamine-hydrolyzing) (EC 6.3.5.2). Genes: guaA (H0266_13640, A0A838CW03)
  XMP + L-glutamine + ATP + H2O = GMP + L-glutamate + AMP + diphosphate + 2 H(+) [RHEA:11680]

Pathway: GMP biosynthesis (purine metabolism) in Halobacillus locisalis.
